Pathway: Glutathione metabolism - Lysobacter arenosi
KEGG pathway lare00480
Organism: Lysobacter arenosi (Prokaryotes > Bacteria > other Gammaproteobacteria > Lysobacter)
Projected from a reference pathway through KEGG orthologs, so not all of it need apply to this organism.
Only part of this genome's gene assignments is listed here.
Class: Metabolism > Metabolism of other amino acids

Glutathione biosynthesis, glutamate => glutathione (module M00118, complete in this genome):
1. L-Glutamate => gamma-L-Glutamyl-L-cysteine. ATP + L-Glutamate + L-Cysteine <=> ADP + Orthophosphate + gamma-L-Glutamyl-L-cysteine (R00894, EC 6.3.2.2). Catalysed by glutamate---cysteine ligase: HIV01_015535.
2. gamma-L-Glutamyl-L-cysteine => Glutathione. ATP + gamma-L-Glutamyl-L-cysteine + Glycine <=> ADP + Orthophosphate + Glutathione (R00497, EC 6.3.2.3). Catalysed by glutathione synthase: gshB (HIV01_009375).

Further reactions:
  5-Oxoproline => L-Glutamate. ATP + 5-Oxoproline + 2 H2O <=> ADP + Orthophosphate + L-Glutamate (R00251, EC 3.5.2.9). Catalysed by 5-oxoprolinase (ATP-hydrolysing) subunit A: HIV01_003010; 5-oxoprolinase (ATP-hydrolysing) subunit C: HIV01_003020.
  NADPH + Glutathione disulfide => NADP+ + Glutathione. 2 Glutathione + NADP+ <=> Glutathione disulfide + NADPH + H+ (R00115, EC 1.8.1.7). Catalysed by glutathione reductase (NADPH): gorA (HIV01_008010).
  Glutathione => Glutathione disulfide. Hydrogen peroxide + 2 Glutathione <=> Glutathione disulfide + 2 H2O (R00274, EC 1.11.1.9). Catalysed by glutathione peroxidase: HIV01_003905, HIV01_006290.
  Glutathione => Cys-Gly + L-Glutamate. Glutathione + H2O <=> Cys-Gly + L-Glutamate (R00494, EC 3.4.19.13). Catalysed by gamma-glutamyltranspeptidase / glutathione hydrolase: ggt (HIV01_001225), ggt (HIV01_014310).
  Cys-Gly => Glycine + L-Cysteine. Cys-Gly + H2O <=> L-Cysteine + Glycine (R00899, EC 3.4.11.1). Catalysed by leucyl aminopeptidase: HIV01_010180, HIV01_011685.
  Glutathione + L-Amino acid => (5-L-Glutamyl)-L-amino acid + Cys-Gly. Glutathione + L-Amino acid <=> Cys-Gly + (5-L-Glutamyl)-L-amino acid (R01262, EC 2.3.2.2). Catalysed by gamma-glutamyltranspeptidase / glutathione hydrolase: ggt.
  RX + Glutathione => R-S-Glutathione. RX + Glutathione <=> Halide + R-S-Glutathione (R03522, EC 2.5.1.18). Catalysed by glutathione S-transferase: HIV01_006190, HIV01_006375, HIV01_006710, HIV01_007020, HIV01_008600, HIV01_011220, HIV01_014185.
  R-S-Glutathione => R-S-Cysteinylglycine + L-Glutamate. R-S-Glutathione + H2O <=> R-S-Cysteinylglycine + L-Glutamate (R03916, EC 2.3.2.2). Catalysed by gamma-glutamyltranspeptidase / glutathione hydrolase: ggt.
  R-S-Cysteinylglycine => S-Substituted L-cysteine + Glycine. R-S-Cysteinylglycine + H2O <=> S-Substituted L-cysteine + Glycine (R04951, EC 3.4.11.1). Catalysed by leucyl aminopeptidase: HIV01_010180, HIV01_011685.
  Glutathione => Glutathione disulfide. 2 Glutathione + ROOH <=> Glutathione disulfide + H2O + ROH (R12578, EC 1.11.1.27). Catalysed by glutaredoxin/glutathione-dependent peroxiredoxin: HIV01_003805.
  NADP+ => NADPH. Isocitrate + NADP+ <=> 2-Oxoglutarate + CO2 + NADPH + H+ (R00267, EC 1.1.1.42). Catalysed by isocitrate dehydrogenase: HIV01_014155.
  NADP+ => NADPH. 6-Phospho-D-gluconate + NADP+ <=> D-Ribulose 5-phosphate + CO2 + NADPH + H+ (R01528, EC 1.1.1.44). Catalysed by 6-phosphogluconate dehydrogenase: gnd (HIV01_010960).
  NADP+ => NADPH. beta-D-Glucose 6-phosphate + NADP+ <=> D-Glucono-1,5-lactone 6-phosphate + NADPH + H+ (R02736, EC 1.1.1.363, 1.1.1.49). Catalysed by glucose-6-phosphate 1-dehydrogenase: zwf (HIV01_014240).
  L-Ornithine => Putrescine. L-Ornithine <=> Putrescine + CO2 (R00670, EC 4.1.1.17). Catalysed by ornithine decarboxylase: speC (HIV01_007140).
  Putrescine => Spermidine. S-Adenosylmethioninamine + Putrescine <=> 5'-Methylthioadenosine + Spermidine (R01920, EC 2.5.1.16). Catalysed by spermidine synthase: speE (HIV01_014940).
  Cadaverine => Aminopropylcadaverine. S-Adenosylmethioninamine + Cadaverine <=> 5'-Methylthioadenosine + Aminopropylcadaverine (R08359, EC 2.5.1.16). Catalysed by spermidine synthase: speE.

Modules complete in this genome:
  Glutathione biosynthesis, glutamate => glutathione (M00118)
